AMP biosynthesis via salvage pathway in Halalkaliarchaeum desulfuricum

Class: Purine metabolism. Proteins placed by automatic annotation (unreviewed entries).

Sub-pathway: AMP from ADP
Step 1 of 1: adenylate kinase (EC 2.7.4.3). Genes: adk (AArcSl_2106, A0A343TKV9)
  AMP + ATP = 2 ADP [RHEA:12973]
